A6JD04
Organism: Rattus norvegicus (translated from human by orthology)
Identifier: A6JD04

Regulation collected from pathway and interaction resources:
1. Pdgfb activates A6JD04 [CellCall, CellChatDB, CellPhoneDB, CellTalkDB, Cui2007, DLRP, Fantom5, HINT, HPMR, HPRD, ICELLNET, IntAct, KEGG-MEDICUS, Kirouac2010, Lit-BM-17, Ramilowski2015, SIGNOR, SPIKE, STRING, SignaLink3, UniProt, Wang, connectomeDB2020, iTALK; PMID 15207812, 15207811, 28267575, 10806482, 11297552, 15767546, 2544881, 7679113, 9677323, 9739761, 25, 11331882, 16189514, 11803579, 18988627, 21071413, 23331499]
2. A6JD04 activates A6JD04 [HINT, HPRD, HPRD-phos, Kinexus, Lit-BM-17, PhosphoSite, SIGNOR, dbPTM, iPTMnet, phosphoELM; PMID 11046132, 15767546, 7535778, 7682895, 9677323, 10837138, 7523122, 9546424, 2161888, 2542288, 11818394, 8617789, 9454734, 11095946, 18083107, 8943348]
3. A0A0G2K8Y8 activates A6JD04 [CellCall, CellChatDB, CellPhoneDB, CellTalkDB, DLRP, EMBRACE, Fantom5, HINT, HPMR, HPRD, ICELLNET, IntAct, KEGG, KEGG-MEDICUS, Lit-BM-17, Ramilowski2015, SIGNOR, STRING, SignaLink3, UniProt, Wang, connectomeDB2020, iTALK; PMID 152078112544881, 15207812, 15207811, 28267575, 11297552, 15767546, 2544881, 7679113, 9739761, 25241761, 25, 11803579, 21071413, 23331499]
4. Pdgfc (Platelet-derived growth factor C) activates A6JD04 [CellCall, CellChatDB, CellPhoneDB, CellTalkDB, DIP, EMBRACE, Fantom5, HINT, HPMR, HPRD, ICELLNET, IntAct, Ramilowski2015, STRING, SignaLink3, Wang, connectomeDB2020, iTALK; PMID 10806482, 11297552, 11342471, 15207812, 28267575, 20534510, 15207811, 9739761, 18988627, 21071413, 23331499]
5. Tgfb1 (Transforming growth factor beta-1 proprotein) inhibits A6JD04 [ACSN, Wang; PMID 11133108, 14557817, 15548370, 16474430, 16607286, 17934056, 18403754, 19010789, 19920116, 20519943, 21900405]
6. Pdgfrb (Platelet-derived growth factor receptor beta) activates A6JD04 [BioGRID, HINT, HPRD, IntAct, Lit-BM-17, PhosphoSite, SPIKE, SignaLink3, Wang, iPTMnet, phosphoELM; PMID 2542288, 11331882, 33961781, 1847074, 2161888, 7523122, 16189514, 21071413, 23331499]
7. Cbl activates (majority of sources) or inhibits A6JD04 [ACSN, HINT, HPRD, SIGNOR, SignaLink3, Wang; PMID 10514377, 17635922, 30057274, 9234717, 10347229, 18988627, 23331499]
8. Atf2 (Cyclic AMP-dependent transcription factor ATF-2) activates A6JD04 [ACSN, Wang; PMID 11274345, 12738796, 17439715, 18039929, 20506250, 8545107]
9. Cav1 activates A6JD04 [HPRD, SPIKE, SignaLink3; PMID 10066366, 16189514, 18988627, 23331499]
10. Cblb inhibits A6JD04 [ACSN, Wang; PMID 10514377, 17635922]
11. Cblc (E3 ubiquitin-protein ligase CBL-C) inhibits A6JD04 [ACSN, Wang; PMID 10514377, 17635922]
12. A0A8I6AM23 acts on A6JD04 [Cui2007, HPRD, PhosphoPoint, Wang; PMID 11468294]
13. Nrp1 (Neuropilin-1) acts on A6JD04 [Cellinker; PMID 25744030]
14. Pdgfd (Platelet-derived growth factor D) activates A6JD04 [Baccin2019, CellCall, CellTalkDB, EMBRACE, Fantom5, STRING, Wang, iTALK; PMID 32196115]
15. Ptprg activates A6JD04 [SIGNOR; PMID 25624455]
16. Sox10 (Transcription factor SOX-10) activates A6JD04 [SPIKE; PMID 18184726]
17. Signalling regulators without a cited paper, each activates A6JD04: A0A0G2JTJ4, A0A7U3L4H9, A0A7U3L5J8, A0A8I6A2F9, A0A8I6G4B8, A6HPY1, A6HYH3, A6K649, Egf, Fgf1, Fgf10, Fgf11, Fgf13, Fgf14, Fgf16, Fgf17, Fgf18, Fgf2, Fgf20, Fgf21, Fgf23, Fgf4, Fgf8, Fgf9, Igf1, Ins1, Pgf, Tgfa, Vegfb, Vegfc, Vegfd [Wang]; Hgf, Vegfa [CellCall, Wang]
18. Signalling regulators without a cited paper, each inhibits A6JD04: A0A8I5Y0P5, A0A8I6G5V3, A6KSD2, Itch, Nedd4, Nedd4l, Smurf1, Traf6, Wwp1 [Wang]
19. Cebpd (CCAAT/enhancer-binding protein delta) induces transcription of A6JD04 [ExTRI, GEREDB, JASPAR, TRRUST, DoRothEA confidence C; PMID 10464291, 11278956, 12130557, 9915775]
20. A6HQV2 induces transcription of A6JD04 [ExTRI, GEREDB, NTNU.Curated, Pavlidis2021, TRRUST, DoRothEA confidence D; PMID 15811134, 21135115, 24886827]
21. Atf4 (Cyclic AMP-dependent transcription factor ATF-4) induces transcription of A6JD04 [ExTRI, GEREDB, NTNU.Curated; PMID 19648113, 20617572]
22. A0A0G2JSI8 regulates transcription of A6JD04 [HTRIdb; PMID 20610535]
23. A0A8I6GM82 induces transcription of A6JD04 [ExTRI, GEREDB, RegNetwork, TRED, TRRUST, DoRothEA confidence A; PMID 9826722]
24. A6JGH3 induces transcription of A6JD04 [GOA; PMID 22265737]
25. B0BMU5 induces transcription of A6JD04 [ENCODE-distal, ExTRI, NTNU.Curated, Pavlidis2021; PMID 8662786]
26. Creb1 (Cyclic AMP-responsive element-binding protein 1) represses transcription of A6JD04 [ExTRI, GEREDB, NTNU.Curated; PMID 12130557]
27. Fos (Protein c-Fos) represses transcription of A6JD04 [ExTRI, NTNU.Curated, PAZAR, DoRothEA confidence D; PMID 22322974]
28. Foxo1 (Forkhead box protein O1) induces transcription of A6JD04 [ExTRI, NTNU.Curated; PMID 9632796]
29. Foxp3 regulates transcription of A6JD04 [HTRIdb; PMID 20554955]
30. Gli2 induces transcription of A6JD04 [TRRUST, DoRothEA confidence D; PMID 21135115]
31. Yy1 represses transcription of A6JD04 [ENCODE-distal, ExTRI, NTNU.Curated; PMID 22322974]
32. Transcription factors without a cited paper, each regulates transcription of A6JD04: Sox10 [JASPAR, TFe, DoRothEA confidence A]
33. Binding partners, no direction known: Egfr [HINT, IntAct, Lit-BM-17; PMID 24658140, 25402006, 31980649]; Rgs6 [Cui2007, Wang]